Formaldehyde assimilation via RuMP pathway in Cohnella xylanilytica

Class: One-carbon metabolism. Proteins placed by automatic annotation (unreviewed entries).

Sub-pathway: D-fructose 6-phosphate from D-ribulose 5-phosphate and formaldehyde
Step 1 of 2: 3-hexulose-6-phosphate synthase (EC 4.1.2.43). Genes: hxlA (H7B90_03215, A0A841TW46)
  D-ribulose 5-phosphate + formaldehyde = D-arabino-hex-3-ulose 6-phosphate [RHEA:25201]
